Osmoregulated periplasmic glucan (OPG) biosynthesis in Marinobacter adhaerens

Class: Glycan metabolism. Proteins placed by automatic annotation (unreviewed entries).

Other members. Genes: HLV39_07835 (A0A851HPL2), HLV39_07820 (A0A851HZM7)
